Urea degradation in Glutamicibacter mishrai

Class: Nitrogen metabolism. Proteins placed by automatic annotation (unreviewed entries).

Sub-pathway: CO(2) and NH(3) from urea (urease route)
Step 1 of 1: urease (EC 3.5.1.5). Genes: ureC (D3791_00385, A0A6H0SDW8), ureB (D3791_00390, A0A6H0SEI8), ureA (D3791_00395, A0A6H0SH98)
  urea + 2 H2O + H(+) = hydrogencarbonate + 2 NH4(+) [RHEA:20557]
